# Inositol phosphate metabolism - Staphylococcus xylosus SMQ-121
KEGG pathway sxl00562
Organism: Staphylococcus xylosus SMQ-121 (Prokaryotes > Bacteria > Bacilli > Staphylococcus)
Genes are placed on KEGG's reference pathway by orthology. The organism may not use every step.
Class: Metabolism > Carbohydrate metabolism

Reactions:
- 1D-myo-Inositol 3-phosphate => myo-Inositol. 1D-myo-Inositol 3-phosphate + H2O <=> myo-Inositol + Orthophosphate (R01187, EC 3.1.3.25). Catalysed by myo-inositol-1(or 4)-monophosphatase: SXYLSMQ121_0632, SXYLSMQ121_1685.
- Inositol 1-phosphate => myo-Inositol. Inositol 1-phosphate + H2O <=> myo-Inositol + Orthophosphate (R01185, EC 3.1.3.25). Catalysed by myo-inositol-1(or 4)-monophosphatase: SXYLSMQ121_0632, SXYLSMQ121_1685.
- 2,4,6/3,5-Pentahydroxycyclohexanone <=> 3D-3,5/4-Trihydroxycyclohexane-1,2-dione. 2,4,6/3,5-Pentahydroxycyclohexanone <=> 3D-3,5/4-Trihydroxycyclohexane-1,2-dione + H2O (R02782, EC 4.2.1.44). Catalysed by inosose dehydratase: SXYLSMQ121_2420.
- Glycerone phosphate => D-Glyceraldehyde 3-phosphate. D-Glyceraldehyde 3-phosphate <=> Glycerone phosphate (R01015, EC 5.3.1.1). Catalysed by triosephosphate isomerase (TIM): SXYLSMQ121_1917.
- myo-Inositol 4-phosphate => myo-Inositol. myo-Inositol 4-phosphate + H2O <=> myo-Inositol + Orthophosphate (R01186, EC 3.1.3.25). Catalysed by myo-inositol-1(or 4)-monophosphatase: SXYLSMQ121_0632, SXYLSMQ121_1685.
- scyllo-Inositol <=> 2,4,6/3,5-Pentahydroxycyclohexanone. scyllo-Inositol + NADP+ <=> 2,4,6/3,5-Pentahydroxycyclohexanone + NADPH + H+ (R09954, EC 1.1.1.-). Catalysed by scyllo-inositol 2-dehydrogenase (NADP+): SXYLSMQ121_0199.
